Organism: Utricularia gibba
Source: MapMan bin assignment (PLAZA 5.0)

Genes assigned to this bin (4):
unitig_0.g1174, unitig_578.g16220, unitig_61.g26311, unitig_899.g15192

MapMan bin: Protein homeostasis > protein quality control > Hsp90 chaperone system > Hsp90-co-chaperone (P23)
Identifier: 19.1.6.2
Parent bin: Protein homeostasis > protein quality control > Hsp90 chaperone system
